LPS lipid A biosynthesis in Burkholderia paludis

Class: Bacterial outer membrane biogenesis. Proteins placed by automatic annotation (unreviewed entries).

Member: glucosamine-1-phosphate N-acetyltransferase (EC 2.3.1.157); UDP-N-acetylglucosamine diphosphorylase (EC 2.7.7.23). Genes: glmU (BPA30113_07441, A0A6P2SPH5)
  alpha-D-glucosamine 1-phosphate + acetyl-CoA = N-acetyl-alpha-D-glucosamine 1-phosphate + CoA + H(+) [RHEA:13725]
  N-acetyl-alpha-D-glucosamine 1-phosphate + UTP + H(+) = UDP-N-acetyl-alpha-D-glucosamine + diphosphate [RHEA:13509]
Member: UDP-3-O-(3-hydroxymyristoyl)glucosamine N-acyltransferase (EC 2.3.1.191). Genes: lpxD (BPA30113_07197, A0A6J5ETH8)
  a UDP-3-O-[(3R)-3-hydroxyacyl]-alpha-D-glucosamine + a (3R)-hydroxyacyl-[ACP] = a UDP-2-N,3-O-bis[(3R)-3-hydroxyacyl]-alpha-D-glucosamine + holo-[ACP] + H(+) [RHEA:53836]
Member: lipid-A-disaccharide synthase (EC 2.4.1.182). Genes: lpxB (BPA30113_07200, A0A6J5EQS1)
  a lipid X + a UDP-2-N,3-O-bis[(3R)-3-hydroxyacyl]-alpha-D-glucosamine = a lipid A disaccharide + UDP + H(+) [RHEA:67828]
